Cagra.0202s0011 targets
Capsella grandiflora, PlantRegMap

Method: promoter scan with the factor's binding motif, no further support

Genes with the motif in their promoter (311):
Cagra.0003s0017, Cagra.0005s0010, Cagra.0005s0011, Cagra.0007s0067, Cagra.0007s0084, Cagra.0026s0050, Cagra.0050s0069, Cagra.0050s0137, Cagra.0081s0002, Cagra.0084s0004, Cagra.0084s0005, Cagra.0090s0016, Cagra.0090s0019, Cagra.0090s0020, Cagra.0094s0004, Cagra.0096s0022, Cagra.0104s0008, Cagra.0114s0063, Cagra.0133s0091, Cagra.0133s0103, Cagra.0147s0015, Cagra.0147s0034, Cagra.0154s0037, Cagra.0179s0004, Cagra.0202s0047,
Cagra.0202s0050, Cagra.0202s0058, Cagra.0202s0067, Cagra.0216s0012, Cagra.0216s0024, Cagra.0228s0066, Cagra.0248s0048, Cagra.0255s0005, Cagra.0268s0026, Cagra.0277s0008, Cagra.0277s0009, Cagra.0301s0019, Cagra.0342s0022, Cagra.0342s0023, Cagra.0352s0015, Cagra.0380s0044, Cagra.0380s0051, Cagra.0380s0054, Cagra.0402s0057, Cagra.0402s0058, Cagra.0402s0083, Cagra.0430s0019, Cagra.0434s0017, Cagra.0447s0005, Cagra.0454s0007,
Cagra.0483s0002, Cagra.0483s0003, Cagra.0483s0031, Cagra.0495s0023, Cagra.0531s0003, Cagra.0531s0004, Cagra.0534s0047, Cagra.0537s0020, Cagra.0551s0001, Cagra.0551s0033, Cagra.0558s0003, Cagra.0562s0035, Cagra.0568s0001, Cagra.0568s0002, Cagra.0568s0024, Cagra.0568s0221, Cagra.0578s0021, Cagra.0578s0022, Cagra.0605s0110, Cagra.0609s0001, Cagra.0612s0040, Cagra.0612s0041, Cagra.0628s0005, Cagra.0645s0022, Cagra.0664s0032,
Cagra.0690s0006, Cagra.0690s0010, Cagra.0690s0057, Cagra.0712s0007, Cagra.0796s0031, Cagra.0802s0005, Cagra.0824s0055, Cagra.0876s0010, Cagra.0878s0011, Cagra.0887s0010, Cagra.0891s0066, Cagra.0891s0071, Cagra.0891s0072, Cagra.0891s0083, Cagra.0906s0013, Cagra.0906s0018, Cagra.0909s0016, Cagra.0914s0004, Cagra.0917s0002, Cagra.0925s0005, Cagra.0925s0006, Cagra.0926s0056, Cagra.0926s0065, Cagra.1013s0012, Cagra.10221s0010,
Cagra.10427s0030, Cagra.1043s0001, Cagra.1043s0002, Cagra.1043s0012, Cagra.1043s0013, Cagra.1043s0027, Cagra.1043s0028, Cagra.1043s0036, Cagra.10514s0001, Cagra.10514s0002, Cagra.1062s0009, Cagra.10644s0001, Cagra.1080s0008, Cagra.1085s0020, Cagra.11000s0001, Cagra.1125s0011, Cagra.11292s0001, Cagra.11472s0001, Cagra.1150s0027, Cagra.11546s0008, Cagra.1154s0001, Cagra.11598s0005, Cagra.11657s0002, Cagra.1183s0003, Cagra.1194s0049,
Cagra.12206s0004, Cagra.1226s0020, Cagra.1232s0013, Cagra.12385s0005, Cagra.1261s0024, Cagra.1262s0011, Cagra.12832s0001, Cagra.1317s0055, Cagra.1317s0056, Cagra.13191s0001, Cagra.1383s0051, Cagra.1390s0023, Cagra.1390s0024, Cagra.1398s0013, Cagra.1398s0014, Cagra.14149s0001, Cagra.1429s0002, Cagra.1451s0009, Cagra.1466s0001, Cagra.14988s0001, Cagra.15036s0004, Cagra.15036s0022, Cagra.1504s0020, Cagra.1504s0034, Cagra.1508s0006,
Cagra.1561s0037, Cagra.1561s0038, Cagra.1561s0046, Cagra.15959s0001, Cagra.16014s0001, Cagra.1618s0004, Cagra.1618s0005, Cagra.16199s0001, Cagra.1626s0045, Cagra.1642s0050, Cagra.1642s0079, Cagra.1642s0092, Cagra.1655s0050, Cagra.16630s0001, Cagra.1671s0055, Cagra.1671s0281, Cagra.1671s0288, Cagra.1671s0330, Cagra.1671s0397, Cagra.1671s0398, Cagra.16741s0003, Cagra.1696s0012, Cagra.1696s0042, Cagra.1696s0043, Cagra.1725s0005,
Cagra.1725s0076, Cagra.1725s0094, Cagra.1725s0112, Cagra.1734s0001, Cagra.1744s0005, Cagra.1772s0001, Cagra.17947s0001, Cagra.18069s0001, Cagra.18223s0001, Cagra.1822s0058, Cagra.1822s0085, Cagra.1838s0015, Cagra.1838s0020, Cagra.1838s0036, Cagra.1838s0046, Cagra.18423s0001, Cagra.1848s0001, Cagra.18491s0002, Cagra.18893s0001, Cagra.1914s0037, Cagra.1968s0011, Cagra.1968s0058, Cagra.1968s0093, Cagra.2098s0070, Cagra.2098s0071,
Cagra.21284s0001, Cagra.21528s0001, Cagra.2179s0026, Cagra.2231s0027, Cagra.2238s0008, Cagra.2238s0100, Cagra.2240s0019, Cagra.2248s0025, Cagra.2248s0026, Cagra.2252s0005, Cagra.2314s0004, Cagra.2329s0005, Cagra.2350s0001, Cagra.2506s0002, Cagra.2515s0022, Cagra.2515s0054, Cagra.25274s0001, Cagra.25489s0008, Cagra.2552s0024, Cagra.2636s0003, Cagra.2637s0016, Cagra.2692s0005, Cagra.2826s0005, Cagra.2864s0009, Cagra.28753s0001,
Cagra.2882s0004, Cagra.29035s0001, Cagra.2954s0003, Cagra.2954s0005, Cagra.2961s0005, Cagra.2961s0006, Cagra.2961s0015, Cagra.2961s0048, Cagra.29644s0001, Cagra.2969s0006, Cagra.29823s0003, Cagra.30350s0001, Cagra.3166s0037, Cagra.3373s0027, Cagra.3373s0043, Cagra.3373s0044, Cagra.3392s0004, Cagra.3395s0006, Cagra.3489s0001, Cagra.3501s0034, Cagra.3544s0002, Cagra.3651s0002, Cagra.3706s0019, Cagra.3706s0036, Cagra.3834s0003,
Cagra.3834s0004, Cagra.3834s0005, Cagra.3839s0012, Cagra.3957s0013, Cagra.3960s0005, Cagra.4006s0003, Cagra.4006s0015, Cagra.4006s0038, Cagra.4031s0038, Cagra.4082s0022, Cagra.4082s0031, Cagra.4091s0016, Cagra.4138s0013, Cagra.4138s0038, Cagra.4306s0011, Cagra.4306s0012, Cagra.4348s0004, Cagra.4354s0009, Cagra.4395s0165, Cagra.4395s0173, Cagra.4395s0193, Cagra.4395s0194, Cagra.4396s0077, Cagra.4399s0023, Cagra.4440s0003,
Cagra.4553s0014, Cagra.4694s0004, Cagra.4694s0005, Cagra.4739s0004, Cagra.4849s0010, Cagra.4909s0017, Cagra.4909s0043, Cagra.4909s0051, Cagra.4923s0003, Cagra.4923s0006, Cagra.4923s0007, Cagra.4961s0009, Cagra.5120s0019, Cagra.5414s0027, Cagra.5447s0008, Cagra.6008s0003, Cagra.6066s0001, Cagra.6321s0005, Cagra.6622s0014, Cagra.6777s0018, Cagra.6845s0009, Cagra.6943s0007, Cagra.6943s0008, Cagra.7354s0011, Cagra.7354s0012,
Cagra.7423s0001, Cagra.7786s0002, Cagra.8472s0003, Cagra.8641s0001, Cagra.8649s0003, Cagra.8967s0004, Cagra.8986s0008, Cagra.9162s0002, Cagra.9536s0024, Cagra.9536s0025, Cagra.9757s0004
